XMP biosynthesis via de novo pathway in Frateuria aurantia DSM 6220

Class: Purine metabolism. Proteins placed by automatic annotation (unreviewed entries).

Sub-pathway: XMP from IMP
Step 1 of 1: IMP dehydrogenase (EC 1.1.1.205). Genes: guaB (Fraau_1583, H8L6R6)
  IMP + NAD(+) + H2O = XMP + NADH + H(+) [RHEA:11708]
